# Glutathione metabolism - Microbulbifer agarilyticus
KEGG pathway maga00480
Organism: Microbulbifer agarilyticus (Prokaryotes > Bacteria > other Gammaproteobacteria > Microbulbifer)
Projected from a reference pathway through KEGG orthologs, so not all of it need apply to this organism.
Only part of this genome's gene assignments is listed here.
Class: Metabolism > Metabolism of other amino acids

Glutathione biosynthesis, glutamate => glutathione (module M00118, complete in this genome)
1. L-Glutamate => gamma-L-Glutamyl-L-cysteine. ATP + L-Glutamate + L-Cysteine <=> ADP + Orthophosphate + gamma-L-Glutamyl-L-cysteine (R00894, EC 6.3.2.2). Catalysed by glutamate---cysteine ligase: Mag101_17085.
2. gamma-L-Glutamyl-L-cysteine => Glutathione. ATP + gamma-L-Glutamyl-L-cysteine + Glycine <=> ADP + Orthophosphate + Glutathione (R00497, EC 6.3.2.3). Catalysed by glutathione synthase: Mag101_01315.

Further reactions
- 5-Oxoproline => L-Glutamate. ATP + 5-Oxoproline + 2 H2O <=> ADP + Orthophosphate + L-Glutamate (R00251, EC 3.5.2.9). Catalysed by 5-oxoprolinase (ATP-hydrolysing) subunit A: Mag101_14695; 5-oxoprolinase (ATP-hydrolysing) subunit B: Mag101_14700; 5-oxoprolinase (ATP-hydrolysing) subunit C: Mag101_06105, Mag101_14705.
- NADPH + Glutathione disulfide => NADP+ + Glutathione. 2 Glutathione + NADP+ <=> Glutathione disulfide + NADPH + H+ (R00115, EC 1.8.1.7). Catalysed by glutathione reductase (NADPH): Mag101_06850.
- Glutathione => Glutathione disulfide. Hydrogen peroxide + 2 Glutathione <=> Glutathione disulfide + 2 H2O (R00274, EC 1.11.1.9). Catalysed by glutathione peroxidase: Mag101_14340.
- Glutathione => Cys-Gly + L-Glutamate. Glutathione + H2O <=> Cys-Gly + L-Glutamate (R00494, EC 3.4.19.13). Catalysed by gamma-glutamyltranspeptidase / glutathione hydrolase: Mag101_05500, Mag101_17180.
- Cys-Gly => Glycine + L-Cysteine. Cys-Gly + H2O <=> L-Cysteine + Glycine (R00899, EC 3.4.11.1, 3.4.11.2, 3.4.11.23). Catalysed by leucyl aminopeptidase: Mag101_12750; aminopeptidase N: Mag101_05505; PepB aminopeptidase: Mag101_01865.
- Glutathione + L-Amino acid => (5-L-Glutamyl)-L-amino acid + Cys-Gly. Glutathione + L-Amino acid <=> Cys-Gly + (5-L-Glutamyl)-L-amino acid (R01262, EC 2.3.2.2). Catalysed by gamma-glutamyltranspeptidase / glutathione hydrolase: Mag101_05500, Mag101_17180.
- RX + Glutathione => R-S-Glutathione. RX + Glutathione <=> Halide + R-S-Glutathione (R03522, EC 2.5.1.18). Catalysed by glutathione S-transferase: Mag101_02305, Mag101_05160, Mag101_09440, Mag101_09760, Mag101_15350, Mag101_16880, Mag101_17535.
- R-S-Glutathione => R-S-Cysteinylglycine + L-Glutamate. R-S-Glutathione + H2O <=> R-S-Cysteinylglycine + L-Glutamate (R03916, EC 2.3.2.2). Catalysed by gamma-glutamyltranspeptidase / glutathione hydrolase: Mag101_05500, Mag101_17180.
- R-S-Cysteinylglycine => S-Substituted L-cysteine + Glycine. R-S-Cysteinylglycine + H2O <=> S-Substituted L-cysteine + Glycine (R04951, EC 3.4.11.1, 3.4.11.2, 3.4.11.23). Catalysed by leucyl aminopeptidase: Mag101_12750; aminopeptidase N: Mag101_05505; PepB aminopeptidase: Mag101_01865.
- NADP+ => NADPH. Isocitrate + NADP+ <=> 2-Oxoglutarate + CO2 + NADPH + H+ (R00267, EC 1.1.1.42). Catalysed by isocitrate dehydrogenase: Mag101_08635.
- NADP+ => NADPH. 6-Phospho-D-gluconate + NADP+ <=> D-Ribulose 5-phosphate + CO2 + NADPH + H+ (R01528, EC 1.1.1.44). Catalysed by 6-phosphogluconate dehydrogenase: Mag101_10430.
- NADP+ => NADPH. beta-D-Glucose 6-phosphate + NADP+ <=> D-Glucono-1,5-lactone 6-phosphate + NADPH + H+ (R02736, EC 1.1.1.363, 1.1.1.49). Catalysed by glucose-6-phosphate 1-dehydrogenase: Mag101_04465.

Modules complete in this genome
- Glutathione biosynthesis, glutamate => glutathione (M00118)
